Pectin degradation in Ginsengibacter hankyongi

Class: Glycan metabolism. Proteins placed by automatic annotation (unreviewed entries).

Sub-pathway: 2-dehydro-3-deoxy-D-gluconate from pectin
Step 1 of 5: pectinesterase (EC 3.1.1.11). Genes: FW778_14925 (A0A5J5IEL6), FW778_14915 (A0A5J5IH06)
  [(1->4)-alpha-D-galacturonosyl methyl ester](n) + n H2O = [(1->4)-alpha-D-galacturonosyl](n) + n methanol + n H(+) [RHEA:22380]
Step 4 of 5: 5-dehydro-4-deoxy-D-glucuronate isomerase (EC 5.3.1.17). Genes: kduI (FW778_04980, A0A5J5ILW6)
  5-dehydro-4-deoxy-D-glucuronate = 3-deoxy-D-glycero-2,5-hexodiulosonate [RHEA:23896]
